AGORA2 Variovorax paradoxus H108: Cell wall biosynthesis
Organism: Variovorax paradoxus H108
32 reactions and 22 genes.

1. Ethanolamine ammonia-lyase, EC 4.3.1.7
   Ethanolamine -> Acetaldehyde + Ammonium  (cytosol)
   Genes: APR47_RS38260 or APR47_RS38265
   Rhea 15316; KEGG R00749; MetaNetX MNXR97968

2. glucosamine-1-phosphate N-acetyltransferase, EC 2.3.1.157
   Acetyl-CoA + D-Glucosamine 1-phosphate -> N-Acetyl-D-glucosamine 1-phosphate + CoA + H+  (cytosol)
   Genes: APR47_RS37725 and APR47_RS37725
   MetaNetX MNXR2417

3. glutamine synthetase (uaaAgld), EC 6.3.1.2
   ATP + Ammonium + Undecaprenyl-diphospho-N-acetylmuramoyl-(N-acetylglucosamine)-L-alanyl-D-glutamyl-L-lysyl-D-alanyl-D-alanine -> ADP + H+ + phosphate + Undecaprenyl-diphospho-N-acetylmuramoyl-(N-acetylglucosamine)-L-alanyl-D-glutaminyl-L-lysyl-D-alanyl-D-alanine  (cytosol)
   Genes: APR47_RS07635
   MetaNetX MNXR83019

4. Hexadecanoyl(palmitoyl)-glycerol-3-phosphate O-acyltransferase
   Glycerol 3-phosphate + fa6coa,Iso-C16:0 CoA Isohexadecanoyl-CoA <-> 1-hexadecanoyl-sn-glycerol 3-phosphate + CoA  (cytosol)
   Genes: APR47_RS08855 and APR47_RS31430
   MetaNetX MNXR80496

5. phosphoglucosamine mutase, EC 5.4.2.10
   D-Glucosamine 1-phosphate <-> D-Glucosamine 6-phosphate  (cytosol)
   Genes: APR47_RS42515 or APR47_RS20285
   MetaNetX MNXR4183

6. Stearoyl-glycerol-3-phosphate O-acyltransferase
   Glycerol 3-phosphate + Stearoyl-CoA (n-C18:0CoA) -> 1-octadecanoyl-sn-glycerol 3-phosphate + CoA  (cytosol)
   Genes: APR47_RS08855 and APR47_RS31430
   MetaNetX MNXR92341

7. Tetradecanoyl-CoA(myristoyl)-glycerol-3-phosphate O-acyltransferase
   Glycerol 3-phosphate + Tetradecanoyl-CoA (n-C14:0CoA) <-> 1-tetradecanoyl-sn-glycerol 3-phosphate + CoA  (cytosol)
   Genes: APR47_RS08855 and APR47_RS31430
   MetaNetX MNXR28660

8. DTDP-4-Dehydrorhamnose 3, 5-Epimerase, EC 5.1.3.13
   dTDP-4-dehydro-6-deoxy-alpha-D-glucose(2-) -> dTDP-4-dehydro-6-deoxy-L-mannose(2-)  (cytosol)
   Genes: APR47_RS07195
   MetaNetX MNXR74752

9. myristoyl-lipoteichoic acid synthesis (n=24), linked, N-acetylglucosamine substituted, EC 2.7.8.-
   Myristoyllipoteichoic acid (n=24), linked, unsubstituted + 24 UDP-N-acetyl-alpha-D-glucosamine(2-) <-> 24 H+ + Myristoyllipoteichoic acid (n=24), linked, N-acetyl-D-glucosamine + 24 UDP  (cytosol)
   Genes: APR47_RS07115
   MetaNetX MNXR67455

10. palmitoyl-lipoteichoic acid synthesis (n=24), linked, N-acetylglucosamine substituted, EC 2.7.8.-
   Palmitoyllipoteichoic acid (n=24), linked, unsubstituted + 24 UDP-N-acetyl-alpha-D-glucosamine(2-) <-> 24 H+ + Palmitoyllipoteichoic acid (n=24), linked, N-acetyl-D-glucosamine + 24 UDP  (cytosol)
   Genes: APR47_RS07115
   MetaNetX MNXR67454

11. stearoyl-lipoteichoic acid synthesis (n=24), linked, N-acetylglucosamine substituted, EC 2.7.8.-
   Stearoyllipoteichoic acid (n=24), linked, unsubstituted + 24 UDP-N-acetyl-alpha-D-glucosamine(2-) <-> 24 H+ + Stearoyllipoteichoic acid (n=24), linked, N-acetyl-D-glucosamine + 24 UDP  (cytosol)
   Genes: APR47_RS07115
   MetaNetX MNXR67456

12. anteisopentadecanoyl-lipoteichoic acid synthesis (n=24), linked, N-acetylglucosamine substituted, EC 2.7.8.-
   Anteisopentadecanoyllipoteichoic acid (n=24), linked, unsubstituted + 24 UDP-N-acetyl-alpha-D-glucosamine(2-) <-> Anteisopentadecanoyllipoteichoic acid (n=24), linked, N-acetyl-D-glucosamine + 24 H+ + 24 UDP  (cytosol)
   Genes: APR47_RS07115
   MetaNetX MNXR67461

13. anteisoheptadecanoyl-lipoteichoic acid synthesis (n=24), linked, N-acetylglucosamine substituted, EC 2.7.8.-
   Anteisoheptadecanoyllipoteichoic acid (n=24), linked, unsubstituted + 24 UDP-N-acetyl-alpha-D-glucosamine(2-) <-> Anteisoheptadecanoyllipoteichoic acid (n=24), linked, N-acetyl-D-glucosamine + 24 H+ + 24 UDP  (cytosol)
   Genes: APR47_RS07115
   MetaNetX MNXR67458

14. isotetradecanoyl-lipoteichoic acid synthesis (n=24), linked, N-acetylglucosamine substituted, EC 2.7.8.-
   Isotetradecanoyllipoteichoic acid (n=24), linked, unsubstituted + 24 UDP-N-acetyl-alpha-D-glucosamine(2-) <-> 24 H+ + Isotetradecanoyllipoteichoic acid (n=24), linked, N-acetyl-D-glucosamine + 24 UDP  (cytosol)
   Genes: APR47_RS07115
   MetaNetX MNXR67459

15. isopentadecanoyl-lipoteichoic acid synthesis (n=24), linked, N-acetylglucosamine substituted, EC 2.7.8.-
   Isopentadecanoyllipoteichoic acid (n=24), linked, unsubstituted + 24 UDP-N-acetyl-alpha-D-glucosamine(2-) <-> 24 H+ + Isopentadecanoyllipoteichoic acid (n=24), linked, N-acetyl-D-glucosamine + 24 UDP  (cytosol)
   Genes: APR47_RS07115
   MetaNetX MNXR67460

16. isohexadecanoyl-lipoteichoic acid synthesis (n=24), linked, N-acetylglucosamine substituted, EC 2.7.8.-
   Isohexadecanoyllipoteichoic acid (n=24), linked, unsubstituted + 24 UDP-N-acetyl-alpha-D-glucosamine(2-) <-> 24 H+ + Isohexadecanoyllipoteichoic acid (n=24), linked, N-acetyl-D-glucosamine + 24 UDP  (cytosol)
   Genes: APR47_RS07115
   MetaNetX MNXR67462

17. isoheptadecanoyl-lipoteichoic acid synthesis (n=24), linked, N-acetylglucosamine substituted, EC 2.7.8.-
   Isoheptadecanoyllipoteichoic acid (n=24), linked, unsubstituted + 24 UDP-N-acetyl-alpha-D-glucosamine(2-) <-> 24 H+ + Isoheptadecanoyllipoteichoic acid (n=24), linked, N-acetyl-D-glucosamine + 24 UDP  (cytosol)
   Genes: APR47_RS07115
   MetaNetX MNXR67457

18. UDP-N-acetylenolpyruvoylglucosamine reductase, EC 1.1.1.158
   H+ + NADPH + UDP-N-acetyl-3-O-(1-carboxyvinyl)-D-glucosamine -> NADP+ + UDP-N-acetylmuramate  (cytosol)
   Genes: APR47_RS31410
   MetaNetX MNXR55988

19. UDP-N-acetylmuramoyl-L-alanine synthetase, EC 6.3.2.8
   L-alanine + ATP + UDP-N-acetylmuramate -> ADP + H+ + phosphate + UDP-N-acetylmuramoyl-L-alanine  (cytosol)
   Genes: APR47_RS28360
   MetaNetX MNXR55986

20. UDP-N-acetylmuramoyl-L-alanyl-D-glutamate synthetase, EC 6.3.2.9
   ATP + D-Glutamate + UDP-N-acetylmuramoyl-L-alanine -> ADP + H+ + phosphate + UDP-N-acetylmuramoyl-L-alanyl-D-glutamate  (cytosol)
   Genes: APR47_RS28375
   MetaNetX MNXR5205

21. UDP-N-acetylmuramoyl-L-alanyl-D-glutamyl-meso-2,6-diaminopimelate synthetase, EC 6.3.2.13
   meso-2,6-Diaminoheptanedioate + ATP + UDP-N-acetylmuramoyl-L-alanyl-D-glutamate -> ADP + H+ + phosphate + UDP-N-acetylmuramoyl-L-alanyl-D-gamma-glutamyl-meso-2,6-diaminopimelate  (cytosol)
   Genes: APR47_RS37845
   MetaNetX MNXR5186

22. UDP-N-acetylmuramoyl-L-alanyl-D-glutamyl-meso-2,6-diaminopimeloyl-D-alanyl-D-alanine synthetase, EC 6.3.2.15
   D-Alanyl-D-alanine + ATP + UDP-N-acetylmuramoyl-L-alanyl-D-gamma-glutamyl-meso-2,6-diaminopimelate -> ADP + H+ + phosphate + UDP-N-acetylmuramoyl-L-alanyl-D-glutamyl-meso-2,6-diaminopimeloyl-D-alanyl-D-alanine  (cytosol)
   MetaNetX MNXR5251

23. phospho-N-acetylmuramoyl-pentapeptide-transferase (meso-2,6-diaminopimelate), EC 2.7.8.13
   Undecaprenyl phosphate + UDP-N-acetylmuramoyl-L-alanyl-D-glutamyl-meso-2,6-diaminopimeloyl-D-alanyl-D-alanine -> Undecaprenyl-diphospho-N-acetylmuramoyl-L-alanyl-D-glutamyl-meso-2,6-diaminopimeloyl-D-alanyl-D-alanine + UMP  (cytosol)
   Genes: APR47_RS37855
   MetaNetX MNXR4101

24. UDP-N-acetylglucosamine-N-acetylmuramyl-(pentapeptide)pyrophosphoryl-undecaprenol N-acetylglucosamine transferase, EC 2.4.1.227
   UDP-N-acetyl-alpha-D-glucosamine(2-) + Undecaprenyl-diphospho-N-acetylmuramoyl-L-alanyl-D-glutamyl-meso-2,6-diaminopimeloyl-D-alanyl-D-alanine -> H+ + Undecaprenyl-diphospho-N-acetylmuramoyl-(N-acetylglucosamine)-L-ala-D-glu-meso-2,6-diaminopimeloyl-D-ala-D-ala + UDP  (cytosol)
   Genes: APR47_RS28365
   MetaNetX MNXR55985

25. glutamine synthetase (uaagmda), EC 6.3.1.2
   ATP + Ammonium + Undecaprenyl-diphospho-N-acetylmuramoyl-(N-acetylglucosamine)-L-ala-D-glu-meso-2,6-diaminopimeloyl-D-ala-D-ala -> ADP + H+ + phosphate + Undecaprenyl-diphospho-N-acetylmuramoyl-(N-acetylglucosamine)-L-alanyl-D-glutaminyl-meso-2,6-diaminopimeloyl-D-alanyl-D-alanine  (cytosol)
   Genes: APR47_RS07635
   MetaNetX MNXR83021

26. Peptidoglycan subunit synthesis
   Peptidoglycan polymer (n-1 subunits) + H+ + Undecaprenyl-diphospho-N-acetylmuramoyl-(N-acetylglucosamine)-L-ala-D-glu-meso-2,6-diaminopimeloyl-D-ala-D-ala -> Peptidoglycan polymer (n subunits) + CO2 + Undecaprenyl diphosphate  (cytosol)
   Genes: APR47_RS08085 or APR47_RS17535 or APR47_RS43095 or APR47_RS15725
   MetaNetX MNXR67415

27. undecaprenyl-diphosphatase, EC 3.6.1.27
   H2O + Undecaprenyl diphosphate -> H+ + phosphate + Undecaprenyl phosphate  (cytosol)
   Genes: APR47_RS22235
   MetaNetX MNXR55989

28. UDP-N-acetylglucosamine:undecaprenylphosphate N-acetylglucosamine -1-phosphate transferase, EC 2.7.8.33
   UDP-N-acetyl-alpha-D-glucosamine(2-) + Undecaprenyl phosphate -> UMP + Undecaprenyl diphospho N-acetyl-glucosamine  (cytosol)
   Genes: APR47_RS07115
   MetaNetX MNXR81467

29. phospho-N-acetylmuramoyl-pentapeptide-transferase (gamma-glutamate), EC 2.7.8.13
   UDP-N-acetylmuramoyl-L-alanyl-gamma-D-glutamyl-L-lysyl-D-alanyl-D-alanine + Undecaprenyl phosphate -> Undecaprenyl-diphospho-N-acetylmuramoyl-L-alanyl-gamma-D-glutamyl-L-lysyl-D-alanyl-D-alanine + UMP  (cytosol)
   Genes: APR47_RS37855
   MetaNetX MNXR55822

30. UDP-N-acetylglucosamine-N-acetylmuramyl-(pentapeptide)pyrophosphoryl-undecaprenol N-acetylglucosamine transferase, EC 2.4.1.227
   Undecaprenyl-diphospho-N-acetylmuramoyl-L-alanyl-gamma-D-glutamyl-L-lysyl-D-alanyl-D-alanine + UDP-N-acetyl-alpha-D-glucosamine(2-) -> H+ + Undecaprenyl-diphospho-N-acetylmuramoyl-(N-acetylglucosamine)-L-alanyl-gamma-D-glutamyl-L-lysyl-D-alanyl-D-alanine + UDP  (cytosol)
   Genes: APR47_RS28365
   MetaNetX MNXR55984

31. glutamine synthetase (uaaGgla), EC 6.3.1.2
   ATP + Ammonium + Undecaprenyl-diphospho-N-acetylmuramoyl-(N-acetylglucosamine)-L-alanyl-gamma-D-glutamyl-L-lysyl-D-alanyl-D-alanine -> ADP + H+ + phosphate + Undecaprenyl-diphospho-N-acetylmuramoyl-(N-acetylglucosamine)-L-alanyl-D-isoglutaminyl-L-lysyl-D-alanyl-D-alanine  (cytosol)
   Genes: APR47_RS07635
   MetaNetX MNXR83020

32. Undecaprenyl diphosphate synthase, EC 2.5.1.31
   Farnesyl diphosphate + 8 Isopentenyl diphosphate -> 8 Diphosphate + Undecaprenyl diphosphate  (cytosol)
   Genes: APR47_RS20395
   MetaNetX MNXR55990